Organism: Erythrobacter neustonensis. Proteins placed by automatic annotation (unreviewed entries).

Sub-pathway: glutathione from L-cysteine and L-glutamate
Step 2 of 2: glutathione synthase (EC 6.3.2.3). Genes: gshB (A9D12_12135, A0A192D6R9)
  gamma-L-glutamyl-L-cysteine + glycine + ATP = glutathione + ADP + phosphate + H(+) [RHEA:13557]

Pathway: glutathione biosynthesis (sulfur metabolism) in Erythrobacter neustonensis.
